Pentose phosphate pathway in Streptococcus equinus ATCC 700338

Class: Carbohydrate degradation. Proteins placed by automatic annotation (unreviewed entries).

Sub-pathway: D-ribose 5-phosphate from D-ribulose 5-phosphate (non-oxidative stage)
Step 1 of 1: ribose-5-phosphate isomerase (EC 5.3.1.6). Genes: rpiA (HMPREF9319_0795, E0PD72)
  aldehydo-D-ribose 5-phosphate = D-ribulose 5-phosphate [RHEA:14657]

Sub-pathway: D-glyceraldehyde 3-phosphate and beta-D-fructose 6-phosphate from D-ribose 5-phosphate and D-xylulose 5-phosphate (non-oxidative stage)
Step 2 of 3: transaldolase (EC 2.2.1.2). Genes: tal (HMPREF9319_0332, E0PBV9), tal (HMPREF9319_1930, E0PGM6)
  D-sedoheptulose 7-phosphate + D-glyceraldehyde 3-phosphate = D-erythrose 4-phosphate + beta-D-fructose 6-phosphate [RHEA:17053]
